7,8-dihydroneopterin triphosphate biosynthesis in Candidatus Afipia apatlaquensis

Class: Cofactor biosynthesis. Proteins placed by automatic annotation (unreviewed entries).

Sub-pathway: 7,8-dihydroneopterin triphosphate from GTP
Step 1 of 1: GTP cyclohydrolase I (EC 3.5.4.16). Genes: folE (G4V63_13375, A0A7C9VF29)
  GTP + H2O = 7,8-dihydroneopterin 3'-triphosphate + formate + H(+) [RHEA:17473]
